Adenosylcobalamin biosynthesis in Acrocarpospora pleiomorpha

Class: Cofactor biosynthesis. Proteins placed by automatic annotation (unreviewed entries).

Sub-pathway: cob(II)yrinate a,c-diamide from precorrin-2 (aerobic route)
Step 9 of 10: hydrogenobyrinic acid a,c-diamide synthase (glutamine-hydrolyzing) (EC 6.3.5.9). Genes: cobB_1 (Aple_078170, A0A5M3Y2E2)
  hydrogenobyrinate + 2 L-glutamine + 2 ATP + 2 H2O = hydrogenobyrinate a,c-diamide + 2 L-glutamate + 2 ADP + 2 phosphate + 2 H(+) [RHEA:12544]

Sub-pathway: cob(II)yrinate a,c-diamide from sirohydrochlorin (anaerobic route)
Step 6 of 10: cobalt-precorrin-5B (C(1))-methyltransferase (EC 2.1.1.195). Genes: cbiD (Aple_078230, A0A5M3XUP7)
  Co-precorrin-5B + S-adenosyl-L-methionine = Co-precorrin-6A + S-adenosyl-L-homocysteine [RHEA:26285]

Sub-pathway: adenosylcobalamin from cob(II)yrinate a,c-diamide
Step 2 of 7: corrinoid adenosyltransferase (EC 2.5.1.17). Genes: Aple_052740 (A0A5M3XLV4)
  2 cob(II)alamin + reduced [electron-transfer flavoprotein] + 2 ATP = 2 adenosylcob(III)alamin + 2 triphosphate + oxidized [electron-transfer flavoprotein] + 3 H(+) [RHEA:28671]
  2 cob(II)yrinate a,c diamide + reduced [electron-transfer flavoprotein] + 2 ATP = 2 adenosylcob(III)yrinate a,c-diamide + 2 triphosphate + oxidized [electron-transfer flavoprotein] + 3 H(+) [RHEA:11528]

Not placed at a step:
Other members. Genes: cobK (Aple_078240, A0A5M3XUM7), cobH (Aple_078260, A0A5M3XUQ5), cobD (Aple_080040, A0A5M3XV86), Aple_078190 (A0A5M3XVI3), cobI (Aple_078250, A0A5M3XVJ4), cobQ (Aple_080050, A0A5M3XW13), cobM (Aple_078200, A0A5M3XZE7)
